GDP-L-fucose biosynthesis via de novo pathway in Pseudoselenomonas ruminis

Class: Nucleotide-sugar biosynthesis. Proteins placed by automatic annotation (unreviewed entries).

Sub-pathway: GDP-L-fucose from GDP-alpha-D-mannose
Step 2 of 2: GDP-L-fucose synthase (EC 1.1.1.271). Genes: fcl (FZ040_05370, A0A5D6W8H8)
  GDP-beta-L-fucose + NADP(+) = GDP-4-dehydro-alpha-D-rhamnose + NADPH + H(+) [RHEA:18885]
